A KEGG organism pathway
Organism: Candidatus Contubernalis alkaliaceticus (Prokaryotes > Bacteria > other Bacillota > Contubernalis)
Projected from a reference pathway through KEGG orthologs, so not all of it need apply to this organism.

## Reaction sequence 1
Step 1: L-Valine <=> 3-Methyl-2-oxobutanoic acid. L-Valine + 2-Oxoglutarate <=> 3-Methyl-2-oxobutanoic acid + L-Glutamate (R01214, EC 2.6.1.42). Catalysed by branched-chain amino acid aminotransferase: ilvE (HUE98_00045).
Step 2: 3-Methyl-2-oxobutanoic acid => 2-Dehydropantoate. 5,10-Methylenetetrahydrofolate + 3-Methyl-2-oxobutanoic acid + H2O <=> Tetrahydrofolate + 2-Dehydropantoate (R01226, EC 2.1.2.11). Catalysed by 3-methyl-2-oxobutanoate hydroxymethyltransferase: panB (HUE98_06715).
Step 3: 2-Dehydropantoate <=> (R)-Pantoate. (R)-Pantoate + NADP+ <=> 2-Dehydropantoate + NADPH + H+ (R02472, EC 1.1.1.169). Catalysed by 2-dehydropantoate 2-reductase: HUE98_03090.
Step 4: New starting compound: L-Aspartate => beta-Alanine. L-Aspartate <=> beta-Alanine + CO2 (R00489, EC 4.1.1.11). Catalysed by aspartate 1-decarboxylase: HUE98_06725.
Step 5: (R)-Pantoate + beta-Alanine => Pantothenate. ATP + (R)-Pantoate + beta-Alanine <=> AMP + Diphosphate + Pantothenate (R02473, EC 6.3.2.1). Catalysed by pantoate--beta-alanine ligase: HUE98_06720.

## Reaction sequence 2
Step 1: Pantothenate => D-4'-Phosphopantothenate. ATP + Pantothenate <=> ADP + D-4'-Phosphopantothenate (R03018, EC 2.7.1.33). Catalysed by type III pantothenate kinase: HUE98_00660.
Step 2: D-4'-Phosphopantothenate => (R)-4'-Phosphopantothenoyl-L-cysteine. CTP + D-4'-Phosphopantothenate + L-Cysteine <=> CMP + Diphosphate + (R)-4'-Phosphopantothenoyl-L-cysteine (R04231, EC 6.3.2.5). Catalysed by phosphopantothenoylcysteine decarboxylase / phosphopantothenate---cysteine ligase: coaBC (HUE98_12195).
Step 3: (R)-4'-Phosphopantothenoyl-L-cysteine => Pantetheine 4'-phosphate. (R)-4'-Phosphopantothenoyl-L-cysteine <=> Pantetheine 4'-phosphate + CO2 (R03269, EC 4.1.1.36). Catalysed by phosphopantothenoylcysteine decarboxylase / phosphopantothenate---cysteine ligase: coaBC.
Step 4: Pantetheine 4'-phosphate <=> Dephospho-CoA. ATP + Pantetheine 4'-phosphate <=> Diphosphate + Dephospho-CoA (R03035, EC 2.7.7.3). Catalysed by pantetheine-phosphate adenylyltransferase: coaD (HUE98_12045).
Step 5: Dephospho-CoA => CoA. ATP + Dephospho-CoA <=> ADP + CoA (R00130, EC 2.7.1.24). Catalysed by dephospho-CoA kinase: HUE98_05550.

## Further reactions
* Pantetheine 4'-phosphate <=> Dephospho-CoA. Dephospho-CoA + H2O <=> Pantetheine 4'-phosphate + AMP (R03036, EC 3.6.1.9). Catalysed by nucleoside triphosphate diphosphatase: mazG (HUE98_00575).
* CoA + Apo-[acyl-carrier protein] => Acyl-carrier protein + Adenosine 3',5'-bisphosphate. CoA + Apo-[acyl-carrier protein] <=> Adenosine 3',5'-bisphosphate + Acyl-carrier protein (R01625, EC 2.7.8.7). Catalysed by holo-[acyl-carrier protein] synthase: acpS (HUE98_04550).
* Pyruvate => (S)-2-Acetolactate. (S)-2-Acetolactate + CO2 <=> 2 Pyruvate (R00226, EC 2.2.1.6). Catalysed by acetolactate synthase I/II/III large subunit: ilvB (HUE98_00055); acetolactate synthase I/III small subunit: ilvN (HUE98_00060).
* (S)-2-Acetolactate => (R)-2,3-Dihydroxy-3-methylbutanoate. (R)-2,3-Dihydroxy-3-methylbutanoate + NADP+ <=> (S)-2-Acetolactate + NADPH + H+ (R04439, EC 1.1.1.86). Catalysed by ketol-acid reductoisomerase: ilvC (HUE98_00065).
* (R)-2,3-Dihydroxy-3-methylbutanoate => 3-Methyl-2-oxobutanoic acid. (R)-2,3-Dihydroxy-3-methylbutanoate <=> 3-Methyl-2-oxobutanoic acid + H2O (R04441, EC 4.2.1.9). Catalysed by dihydroxy-acid dehydratase: ilvD (HUE98_00050).
* 5,6-Dihydrouracil <=> Uracil. 5,6-Dihydrouracil + NAD+ <=> Uracil + NADH + H+ (R00977, EC 1.3.1.1). Catalysed by dihydropyrimidine dehydrogenase (NAD+) subunit PreA: preA (HUE98_09060).
* Pantetheine => Pantetheine 4'-phosphate. ATP + Pantetheine <=> ADP + Pantetheine 4'-phosphate (R02971, EC 2.7.1.33). Catalysed by type III pantothenate kinase: HUE98_00660.
* N-((R)-Pantothenoyl)-L-cysteine => (R)-4'-Phosphopantothenoyl-L-cysteine. ATP + N-((R)-Pantothenoyl)-L-cysteine <=> ADP + (R)-4'-Phosphopantothenoyl-L-cysteine (R04391, EC 2.7.1.33). Catalysed by type III pantothenate kinase: HUE98_00660.

The pathway described above: Pantothenate and CoA biosynthesis - Candidatus Contubernalis alkaliaceticus
KEGG pathway calk00770
Class: Metabolism > Metabolism of cofactors and vitamins

## Modules complete in this genome
* Valine/isoleucine biosynthesis, pyruvate => valine / 2-oxobutanoate => isoleucine (M00019)
* Pantothenate biosynthesis, valine/L-aspartate => pantothenate (M00119)
* Coenzyme A biosynthesis, pantothenate => CoA (M00120)
